A KEGG organism pathway
Organism: Aquimarina sp. BL5 (Prokaryotes > Bacteria > Bacteroidota > Aquimarina)
The steps and any description are KEGG's general ones. This genome's genes are matched to them by orthology.

Reaction sequence 1
Step 1: L-Ornithine <=> L-Glutamate 5-semialdehyde. L-Ornithine + 2-Oxoglutarate <=> L-Glutamate 5-semialdehyde + L-Glutamate (R00667, EC 2.6.1.13). Catalysed by ornithine--oxo-acid transaminase: rocD (D1818_24125).
Step 2: L-Glutamate 5-semialdehyde <=> (S)-1-Pyrroline-5-carboxylate. L-Glutamate 5-semialdehyde <=> (S)-1-Pyrroline-5-carboxylate + H2O (R03314). Non-enzymatic.
Step 3: (S)-1-Pyrroline-5-carboxylate <=> L-Proline. L-Proline + NAD+ <=> (S)-1-Pyrroline-5-carboxylate + NADH + H+ (R01248, EC 1.5.1.2). Catalysed by pyrroline-5-carboxylate reductase: proC (D1818_06295). Alternatively: L-Proline + NADP+ <=> (S)-1-Pyrroline-5-carboxylate + NADPH + H+ (R01251, EC 1.5.1.2). Catalysed by pyrroline-5-carboxylate reductase: proC.
Step 4: L-Proline => (S)-1-Pyrroline-5-carboxylate. L-Proline + Quinone <=> (S)-1-Pyrroline-5-carboxylate + Hydroquinone (R01253, EC 1.5.5.2). Catalysed by proline dehydrogenase: D1818_03205.

Reaction sequence 2
Step 1: L-Glutamate => L-Glutamyl 5-phosphate. ATP + L-Glutamate <=> ADP + L-Glutamyl 5-phosphate (R00239, EC 2.7.2.11). Catalysed by glutamate 5-kinase: proB (D1818_06280).
Step 2: L-Glutamyl 5-phosphate => L-Glutamate 5-semialdehyde. L-Glutamate 5-semialdehyde + Orthophosphate + NADP+ <=> L-Glutamyl 5-phosphate + NADPH + H+ (R03313, EC 1.2.1.41). Catalysed by glutamate-5-semialdehyde dehydrogenase: D1818_06285.
Step 3: L-Glutamate 5-semialdehyde <=> (S)-1-Pyrroline-5-carboxylate. L-Glutamate 5-semialdehyde <=> (S)-1-Pyrroline-5-carboxylate + H2O (R03314). Non-enzymatic.
Step 4: (S)-1-Pyrroline-5-carboxylate <=> L-Proline. Reaction R01251 (proC), as in step 3 of reaction sequence 1.

Further reactions
- S-Adenosylmethioninamine + Putrescine => Spermidine. S-Adenosylmethioninamine + Putrescine <=> 5'-Methylthioadenosine + Spermidine (R01920, EC 2.5.1.16). Catalysed by spermidine synthase: D1818_05710.
- N4-Acetylaminobutanal => 4-Acetamidobutanoate. N4-Acetylaminobutanal + NAD+ + H2O <=> 4-Acetamidobutanoate + NADH + H+ (R05050, EC 1.2.1.3). Catalysed by aldehyde dehydrogenase (NAD+): D1818_08930.
- L-Glutamate 5-semialdehyde => L-Glutamate. L-Glutamate 5-semialdehyde + NADP+ + H2O <=> L-Glutamate + NADPH + H+ (R13148, EC 1.2.1.88). Catalysed by 1-pyrroline-5-carboxylate dehydrogenase: pruA (D1818_09345).
- L-Arginine => L-Ornithine. L-Arginine + H2O <=> L-Ornithine + Urea (R00551, EC 3.5.3.1). Catalysed by arginase: D1818_06800.
- 4-Guanidinobutanamide => 4-Guanidinobutanoate. 4-Guanidinobutanamide + H2O <=> 4-Guanidinobutanoate + Ammonia (R03180, EC 3.5.1.4). Catalysed by amidase: D1818_21830.
- 4-Aminobutyraldehyde => 4-Aminobutanoate. 4-Aminobutyraldehyde + NADP+ + H2O <=> 4-Aminobutanoate + NADPH + H+ (R01986, EC 1.2.1.3). Catalysed by aldehyde dehydrogenase (NAD+): D1818_08930.
- 4-Aminobutyraldehyde => 4-Aminobutanoate. 4-Aminobutyraldehyde + NAD+ + H2O <=> 4-Aminobutanoate + NADH + H+ (R02549, EC 1.2.1.3). Catalysed by aldehyde dehydrogenase (NAD+): D1818_08930.
- Putrescine => N-Acetylputrescine. Acetyl-CoA + Putrescine <=> CoA + N-Acetylputrescine (R01154, EC 2.3.1.57). Catalysed by diamine N-acetyltransferase: D1818_04575.
- Creatinine => N-Methylhydantoin. Creatinine + H2O <=> N-Methylhydantoin + Ammonia (R02922, EC 3.5.4.21). Catalysed by cytosine/creatinine deaminase: D1818_22220.
- L-Glutamate 5-semialdehyde => L-Glutamate. L-Glutamate 5-semialdehyde + NAD+ + H2O <=> L-Glutamate + NADH + H+ (R00245, EC 1.2.1.88). Catalysed by 1-pyrroline-5-carboxylate dehydrogenase: pruA.
- (S)-1-Pyrroline-5-carboxylate => L-Glutamate. (S)-1-Pyrroline-5-carboxylate + NAD+ + 2 H2O <=> L-Glutamate + NADH + H+ (R00707, EC 1.2.1.88). Catalysed by 1-pyrroline-5-carboxylate dehydrogenase: pruA.
- L-1-Pyrroline-3-hydroxy-5-carboxylate => Hydroxyproline. Hydroxyproline + NAD+ <=> L-1-Pyrroline-3-hydroxy-5-carboxylate + NADH + H+ (R03291, EC 1.5.1.2). Catalysed by pyrroline-5-carboxylate reductase: proC.
- L-1-Pyrroline-3-hydroxy-5-carboxylate => Hydroxyproline. Hydroxyproline + NADP+ <=> L-1-Pyrroline-3-hydroxy-5-carboxylate + NADPH + H+ (R03293, EC 1.5.1.2). Catalysed by pyrroline-5-carboxylate reductase: proC.
- L-4-Hydroxyglutamate semialdehyde => L-erythro-4-Hydroxyglutamate. L-erythro-4-Hydroxyglutamate + NADH + H+ <=> L-4-Hydroxyglutamate semialdehyde + NAD+ + H2O (R05051, EC 1.2.1.88). Catalysed by 1-pyrroline-5-carboxylate dehydrogenase: pruA.
- L-erythro-4-Hydroxyglutamate => (4R)-4-Hydroxy-2-oxoglutarate. L-erythro-4-Hydroxyglutamate + 2-Oxoglutarate <=> (4R)-4-Hydroxy-2-oxoglutarate + L-Glutamate (R05052, EC 2.6.1.1). Catalysed by aspartate aminotransferase: D1818_09385, D1818_20710.
- L-1-Pyrroline-3-hydroxy-5-carboxylate => L-erythro-4-Hydroxyglutamate. L-1-Pyrroline-3-hydroxy-5-carboxylate + NAD+ + 2 H2O <=> L-erythro-4-Hydroxyglutamate + NADH + H+ (R04444, EC 1.2.1.88). Catalysed by 1-pyrroline-5-carboxylate dehydrogenase: pruA.
- L-1-Pyrroline-3-hydroxy-5-carboxylate => L-erythro-4-Hydroxyglutamate. L-1-Pyrroline-3-hydroxy-5-carboxylate + NADP+ + 2 H2O <=> L-erythro-4-Hydroxyglutamate + NADPH + H+ (R04445, EC 1.2.1.88). Catalysed by 1-pyrroline-5-carboxylate dehydrogenase: pruA.
- Peptide => L-Proline. Peptide + H2O <=> L-Proline + Peptide (R00135, EC 3.4.11.5). Catalysed by proline iminopeptidase: D1818_06865.

Other genes on the map
- D1818_21010: FAD-binding protein [K29126; EC 1.4.3.11]

Name of this pathway: Arginine and proline metabolism - Aquimarina sp. BL5
KEGG pathway aqb00330
Class: Metabolism > Amino acid metabolism

Modules complete in this genome
- Proline biosynthesis, glutamate => proline (M00015)
- Proline degradation, proline => glutamate (M00970)
- Proline metabolism (M00972)
